# Cell cycle organisation > mitosis and meiosis > meiotic recombination > meiotic crossover > class II interference-insensitive crossover pathway > MUS81-dependent pathway > MUS81-EME1 Holliday junction cleavage heterodimer > component MUS81

Organism: Punica granatum
Source: MapMan bin assignment (PLAZA 5.0)

Genes assigned to this bin (1):
- PGR031G0610

Identifier: 13.3.5.5.2.1.1.1
Parent bin: Cell cycle organisation > mitosis and meiosis > meiotic recombination > meiotic crossover > class II interference-insensitive crossover pathway > MUS81-dependent pathway > MUS81-EME1 Holliday junction cleavage heterodimer
